Folate metabolism in Lactococcus garvieae TB25
Subsystem of AGORA2 Lactococcus garvieae TB25, a genome-scale metabolic model of Lactococcus garvieae TB25, version 2.01. It holds 26 reactions and 26 genes.
Reactions are grouped by the subsystem they have in other AGORA2 strains.

1. 5-Formyltetrahydrofolate:L-glutamate N-formiminotransferase
   5-formyltetrahydrofolate(2-) + L-glutamate ⇌ H+ + N-Formyl-L-glutamate + 5,6,7,8-Tetrahydrofolate  (cytoplasm)
   Genes: KS7_RS0101585 or WP_017370555.1

2. Dihydrofolate Reductase, EC 1.5.1.3
   7,8-Dihydrofolate + H+ + NADPH ⇌ NADP+ + 5,6,7,8-Tetrahydrofolate  (cytoplasm)
   Genes: 1091040.5.1244_12.peg or 1091040.5.1468_12.peg

3. TetrahydrofolateL-glutamate gamma-ligase (ADP-forming), EC 6.3.2.17
   ATP + L-glutamate + 5,6,7,8-Tetrahydrofolate → ADP + H+ + phosphate + Tetrahydrofolyl-[Glu](2)  (cytoplasm)
   Genes: 1091040.5.1460_11_19.peg

4. Formate-Tetrahydrofolate Ligase, EC 6.3.2.17
   ATP + Formate + 5,6,7,8-Tetrahydrofolate → 10-Formyltetrahydrofolate + ADP + phosphate  (cytoplasm)
   Genes: WP_019335336.1 or KS7_RS0101010

5. Folylpolyglutamate Synthetase (10Fthf), EC 6.3.2.17
   10-Formyltetrahydrofolate + ATP + 4 L-glutamate → 10-formyltetrahydrofolate-[Glu](5) + ADP + 3 H2O + H+ + phosphate  (cytoplasm)
   Genes: KS7_RS0107670 and KS7_RS0107670

6. Methenyltetrahydrofolate Cyclohydrolase, EC 3.5.4.9
   H2O + 5,10-Methenyltetrahydrofolate ⇌ 10-Formyltetrahydrofolate + H+  (cytoplasm)
   Genes: WP_019335336.1 or KS7_RS0101010 or (KS7_RS0104925 and KS7_RS0104925)

7. Glutamate formiminotransferase (EC 2.1.2.5) @ Glutamate formyltransferase
   5-Formiminotetrahydrofolate + L-glutamate ⇌ N-Formimidoyl-L-glutamate + H+ + 5,6,7,8-Tetrahydrofolate  (cytoplasm)
   Genes: KS7_RS0101585 or WP_017370555.1

8. Glycine Cleavage System, EC 2.1.2.10
   Glycine + NAD+ + 5,6,7,8-Tetrahydrofolate → CO2 + 5,10-Methylenetetrahydrofolate + NADH + Ammonium  (cytoplasm)
   Genes: WP_019335504.1 or KS7_RS0103540

9. methylenetetrahydrofolate reductase NADPH2, EC 1.5.1.20
   5-Methyltetrahydrofolate + NADP+ ⇌ 2 H+ + 5,10-Methylenetetrahydrofolate + NADPH  (cytoplasm)

10. Methylenetetrahydrofolate Dehydrogenase (NADP), EC 1.5.1.5
   5,10-Methylenetetrahydrofolate + NADP+ ⇌ 5,10-Methenyltetrahydrofolate + NADPH  (cytoplasm)
   Genes: KS7_RS0104925 and KS7_RS0104925

11. aminomethyltransferase
   5-formyltetrahydrofolate(2-) + H+ ⇌ H2O + 5,10-Methenyltetrahydrofolate  (cytoplasm)
   Genes: KS7_RS0103540 or WP_019335504.1

12. rxn03005
   N2-Formyl-N1-(5-phospho-D-ribosyl)glycinamide + 2 H+ + 5,6,7,8-Tetrahydrofolate ⇌ N1-(5-Phospho-D-ribosyl)glycinamide + H2O + 5,10-Methenyltetrahydrofolate  (cytoplasm)
   Genes: KS7_RS0103540 or WP_019335504.1

13. alkaline phosphatase (Dihydroneopterin), EC 3.1.3.1
   7,8-dihydroneopterin 3-triphosphate(4-) + 3 H2O → Dihydroneopterin + 2 H+ + 3 phosphate  (cytoplasm)
   Genes: WP_035004001.1

14. dihydroneopterin aldolase, EC 4.1.2.25
   Dihydroneopterin → 2-Amino-4-hydroxy-6-hydroxymethyl-7,8-dihydropteridine + glycolaldehyde  (cytoplasm)
   Genes: 1091040.5.1464_7.peg

15. dihydropteroate synthase, EC 2.5.1.15
   2-Amino-4-hydroxy-6-hydroxymethyl-7,8-dihydropteridine + 4-Aminobenzoate → Dihydropteroate + H2O  (cytoplasm)
   Genes: WP_019291711.1 or KS7_RS0107680 or WP_019335701.1

16. dihydrofolate synthase, EC 6.3.2.12
   ATP + Dihydropteroate + L-glutamate → ADP + 7,8-Dihydrofolate + H+ + phosphate  (cytoplasm)
   Genes: 1091040.5.1460_11_19.peg

17. dihydrofolate reductase, EC 1.5.1.3
   7,8-Dihydrofolate + NADP+ ⇌ Folate + NADPH  (cytoplasm)
   Genes: WP_019291714.1 or KS7_RS0106540 or KS7_RS0107715

18. 2-amino-4-hydroxy-6-hydroxymethyldihydropteridine diphosphokinase, EC 2.7.6.3
   2-Amino-4-hydroxy-6-hydroxymethyl-7,8-dihydropteridine + ATP → 2-Amino-4-hydroxy-6-hydroxymethyl-7,8-dihydropteridine diphosphate + AMP + H+  (cytoplasm)
   Genes: 1091040.5.1463_1.peg

19. dihydropteroate synthase, EC 2.5.1.15
   2-Amino-4-hydroxy-6-hydroxymethyl-7,8-dihydropteridine diphosphate + 4-Aminobenzoate → Dihydropteroate + Diphosphate  (cytoplasm)
   Genes: 1091040.5.1462.peg

20. Meso-diaminopimelate D-dehydrogenase, EC 1.4.1.16
   meso-2,6-Diaminoheptanedioate + H2O + NADP+ ⇌ H+ + L-2-Amino-6-oxopimelate + NADPH + Ammonium  (cytoplasm)
   Genes: 1091040.5.1271.peg

21. Dihydroneopterin monophosphate dephosphorylase, EC 3.6.1.-
   Dihydroneopterin monophosphate + H2O → Dihydroneopterin + phosphate  (cytoplasm)
   Genes: KS7_RS0107675

22. 5-Formethyltetrahydrofolate Cyclo-Ligase, EC 6.3.3.2
   5-formyltetrahydrofolate(2-) + ATP → ADP + 5,10-Methenyltetrahydrofolate + phosphate  (cytoplasm)
   Genes: KS7_RS0109810 or WP_019336034.1

23. GTP 7, 8-8, 9-Dihydrolase, EC 3.5.4.16
   GTP + H2O → Formamidopyrimidine nucleoside triphosphate  (cytoplasm)
   Genes: KS7_RS0107685

24. Formamidopyrimidine Nucleoside Triphosphate 7, 8-8, 9-Dihydrolase, EC 3.5.4.16
   Formamidopyrimidine nucleoside triphosphate + H2O → 2,5-Diaminopyrimidine nucleoside triphosphate + Formate + H+  (cytoplasm)
   Genes: KS7_RS0107685

25. GTP 7, 8-8, 9-Dihydrolase, EC 3.5.4.16
   2,5-Diaminopyrimidine nucleoside triphosphate → 2,5-Diamino-6-(5-triphosphoryl-3,4-trihydroxy-2-oxopentyl)- amino-4-oxopyrimidine  (cytoplasm)
   Genes: KS7_RS0107685

26. 2-Amino-4-Hydroxy-6- (Erythro-1, 2, 3-Trihydroxypropyl) Dihydropteridine Triphosphate 7, 8-8, 9-Dihydrolase, EC 3.5.4.16
   7,8-dihydroneopterin 3-triphosphate(4-) + H2O → 2,5-Diamino-6-(5-triphosphoryl-3,4-trihydroxy-2-oxopentyl)- amino-4-oxopyrimidine  (cytoplasm)
   Genes: KS7_RS0107685